EMBL GEMs Rhodoferax fermentans JCM 7819: Cofactor and Prosthetic Group Biosynthesis
Organism: Rhodoferax fermentans JCM 7819
137 reactions and 124 genes.
The model file names no subsystems; reactions are grouped by the subsystem or pathway that their identifiers have in BiGG, VMH, KEGG or MetaCyc, so a group may be only a fragment of its pathway.

1. 4-amino-4-deoxychorismate synthase (ADCS), EC 2.6.1.85
   Chorismate + L-Glutamine => 4-amino-4-deoxychorismate + L-Glutamate  (cytosol)
   Genes: WP_078363799.1

2. 4-aminobenzoate synthase (ADCL), EC 4.1.3.38
   4-amino-4-deoxychorismate => 4-Aminobenzoate + H+ + Pyruvate  (cytosol)
   Genes: WP_078363799.1 or WP_078365647.1

3. Dihydropteroate synthase (DHPS2), EC 2.5.1.15
   4-Aminobenzoate + 6-hydroxymethyl-dihydropterin pyrophosphate => Dihydropteroate + Diphosphate  (cytosol)
   Genes: WP_078363234.1

4. Dihydrofolate synthase (DHFS), EC 6.3.2.17
   ATP + Dihydropteroate + L-Glutamate => ADP + 7,8-Dihydrofolate + H+ + Phosphate  (cytosol)
   Genes: WP_078366316.1

5. Dihydrofolate reductase (DHFR), EC 1.5.1.3
   7,8-Dihydrofolate + H+ + NADPH <=> NADP+ + 5,6,7,8-Tetrahydrofolate  (cytosol)
   Genes: WP_078366238.1 or WP_078366677.1

6. 1-deoxy-D-xylulose 5-phosphate synthase (DXPS), EC 2.2.1.7
   Glyceraldehyde 3-phosphate + H+ + Pyruvate => CO2 + 1-deoxy-D-xylulose 5-phosphate  (cytosol)
   Genes: WP_078363969.1

7. 1-deoxy-D-xylulose reductoisomerase (DXPRIi), EC 1.1.1.267
   1-deoxy-D-xylulose 5-phosphate + H+ + NADPH => 2-C-methyl-D-erythritol 4-phosphate + NADP+  (cytosol)
   Genes: WP_078363251.1

8. 2-C-methyl-D-erythritol 4-phosphate cytidylyltransferase (MEPCT), EC 2.7.7.60
   2-C-methyl-D-erythritol 4-phosphate + CTP + H+ => 4-(cytidine 5'-diphospho)-2-C-methyl-D-erythritol + Diphosphate  (cytosol)
   Genes: WP_078365714.1

9. 4-(cytidine 5'-diphospho)-2-C-methyl-D-erythritol kinase (CDPMEK), EC 2.7.1.148
   4-(cytidine 5'-diphospho)-2-C-methyl-D-erythritol + ATP => 2-phospho-4-(cytidine 5'-diphospho)-2-C-methyl-D-erythritol + ADP + H+  (cytosol)
   Genes: WP_078366460.1

10. 2-C-methyl-D-erythritol 2,4-cyclodiphosphate synthase (MECDPS), EC 4.6.1.12
   2-phospho-4-(cytidine 5'-diphospho)-2-C-methyl-D-erythritol => 2-C-methyl-D-erythritol 2,4-cyclodiphosphate + CMP  (cytosol)
   Genes: WP_078365713.1

11. 2C-methyl-D-erythritol 2,4 cyclodiphosphate dehydratase (MECDPDH2)
   2-C-methyl-D-erythritol 2,4-cyclodiphosphate + NADH => 1-hydroxy-2-methyl-2-(E)-butenyl 4-diphosphate + H2O + NAD+  (cytosol)
   Genes: WP_078365494.1 or WP_078365663.1

12. 1-hydroxy-2-methyl-2-(E)-butenyl 4-diphosphate reductase (dmpp) (DMPPS), EC 1.17.1.2
   H+ + 1-hydroxy-2-methyl-2-(E)-butenyl 4-diphosphate + NADH => Dimethylallyl diphosphate + H2O + NAD+  (cytosol)
   Genes: WP_078363951.1 or WP_078366061.1

13. Dimethylallyltranstransferase (DMATT), EC 2.5.1.1
   Dimethylallyl diphosphate + Isopentenyl diphosphate => Geranyl diphosphate + Diphosphate  (cytosol)
   Genes: WP_078363873.1 or WP_078363970.1

14. Geranyltranstransferase (GRTT), EC 2.5.1.10
   Geranyl diphosphate + Isopentenyl diphosphate => Farnesyl diphosphate + Diphosphate  (cytosol)
   Genes: WP_078363451.1 or WP_078363873.1 or WP_078363970.1

15. Octaprenyl pyrophosphate synthase (OCTDPS), EC 2.5.1.90
   Farnesyl diphosphate + 5 Isopentenyl diphosphate => All-trans-Octaprenyl diphosphate + 5 Diphosphate  (cytosol)
   Genes: WP_078364125.1

16. 1,4-dihydroxy-2-naphthoate octaprenyltransferase (DHNAOT4), EC 2.5.1.74
   1,4-Dihydroxy-2-naphthoate + H+ + All-trans-Octaprenyl diphosphate => 2-Demethylmenaquinol 8 + CO2 + Diphosphate  (cytosol)
   Genes: WP_078367067.1

17. S-adenosylmethione:2-demthylmenaquinole methyltransferase (menaquinone 8) (AMMQLT8), EC 2.1.1.163
   2-Demethylmenaquinol 8 + S-Adenosyl-L-methionine => S-Adenosyl-L-homocysteine + H+ + Menaquinol 8  (cytosol)
   Genes: WP_078363729.1

18. Hydroxybenzoate octaprenyltransferase (HBZOPT), EC 2.5.1.39
   4-Hydroxybenzoate + All-trans-Octaprenyl diphosphate => 3-Octaprenyl-4-hydroxybenzoate + Diphosphate  (cytosol)
   Genes: WP_078365245.1

19. Octaprenyl-hydroxybenzoate decarboxylase (OPHBDC), EC 4.1.1.98
   3-Octaprenyl-4-hydroxybenzoate + H+ => 2-Octaprenylphenol + CO2  (cytosol)
   Genes: WP_078364737.1 or WP_078364738.1 or (WP_078364737.1 and WP_078364738.1)

20. 2-Octaprenylphenol hydroxylase (OPHHX)
   2-Octaprenylphenol + 0.5 O2 => 2-Octaprenyl-6-hydroxyphenol  (cytosol)
   Genes: WP_078363726.1

21. Undecaprenyl diphosphate synthase (UDCPDPS), EC 2.5.1, 2.5.1.31, 2.5.1.
   Farnesyl diphosphate + 8 Isopentenyl diphosphate => 8 Diphosphate + Undecaprenyl diphosphate  (cytosol)
   Genes: WP_078363253.1

22. 1-hydroxy-2-methyl-2-(E)-butenyl 4-diphosphate reductase (ipdp) (IPDPS), EC 1.17.1.2
   H+ + 1-hydroxy-2-methyl-2-(E)-butenyl 4-diphosphate + NADH => H2O + Isopentenyl diphosphate + NAD+  (cytosol)
   Genes: WP_078363951.1 or WP_078366061.1

23. Pyridoxine 5'-phosphate synthase (PDX5PS)
   1-deoxy-D-xylulose 5-phosphate + NAD+ + O-Phospho-4-hydroxy-L-threonine => CO2 + H+ + 2 H2O + NADH + Pyridoxine 5'-phosphate + Phosphate  (cytosol)

24. Pyridoxine 5'-phosphate oxidase (PDX5POi), EC 1.4.3.5
   O2 + Pyridoxine 5'-phosphate => Hydrogen peroxide + Pyridoxal 5'-phosphate  (cytosol)
   Genes: WP_078363259.1 or WP_078363914.1

25. D-alanine transaminase (ALATA_D2)
   D-Alanine + Pyridoxal 5'-phosphate => Pyridoxamine 5'-phosphate + Pyruvate  (cytosol)
   Genes: WP_078366193.1 or WP_078366945.1 or (WP_078366193.1 and WP_078366945.1)

26. Pyridoxamine 5'-phosphate oxidase (PYAM5PO), EC 1.4.3.5
   H2O + O2 + Pyridoxamine 5'-phosphate => Hydrogen peroxide + Ammonium + Pyridoxal 5'-phosphate  (cytosol)
   Genes: WP_078363259.1 or WP_078363914.1

27. Alanine transaminase (ALATA_L2)
   L-Alanine + Pyridoxal 5'-phosphate => Pyridoxamine 5'-phosphate + Pyruvate  (cytosol)
   Genes: WP_078366193.1 or WP_078366945.1 or (WP_078366193.1 and WP_078366945.1)

28. Thiazole phosphate synthesis (THZPSN)
   ATP + L-Cysteine + 1-deoxy-D-xylulose 5-phosphate + L-Tyrosine => 4-Methyl-5-(2-phosphoethyl)-thiazole + L-Alanine + AMP + CO2 + H+ + H2O + Diphosphate + 4-Hydroxy-benzyl alcohol  (cytosol)
   Genes: WP_078365502.1 or WP_078365730.1 or WP_078365733.1

29. Thiamine-phosphate diphosphorylase (TMPPP), EC 2.5.1.3
   2-Methyl-4-amino-5-hydroxymethylpyrimidine diphosphate + 4-Methyl-5-(2-phosphoethyl)-thiazole + H+ => Diphosphate + Thiamin monophosphate  (cytosol)
   Genes: WP_078365734.1 or WP_078365736.1 or WP_078365737.1

30. Thiamine-phosphate kinase (TMPK), EC 2.7.4.16
   ATP + Thiamin monophosphate => ADP + Thiamine diphosphate  (cytosol)
   Genes: WP_078365502.1

31. Thiamin pyrophosphatase (TDP), EC 3.6.1.15
   H2O + Thiamine diphosphate => H+ + Phosphate + Thiamin monophosphate  (cytosol)
   Genes: WP_078364644.1

32. Acidphosphatase (THMDP), EC 3.1.3.2
   2 H2O + Thiamine diphosphate => H+ + 2 Phosphate + Thiamin  (cytosol)

33. Gamma-glutamylcysteine synthetase (GLUCYS), EC 6.3.2.2
   ATP + L-Cysteine + L-Glutamate => ADP + Gamma-L-Glutamyl-L-cysteine + H+ + Phosphate  (cytosol)
   Genes: WP_078365169.1

34. Glutathione synthetase (GTHS), EC 6.3.2.3
   ATP + Gamma-L-Glutamyl-L-cysteine + Glycine => ADP + Reduced glutathione + H+ + Phosphate  (cytosol)
   Genes: WP_078366852.1

35. Formaldehyde glutathione ligase (spontaneous) (FALGTHLs), EC 4.4.1.22
   Formaldehyde + Reduced glutathione <=> Hydroxymethylglutathione  (cytosol)
   Genes: none (spontaneous)

36. Formaldehyde dehydrogenase (FALDH2), EC 1.1.1, 1.1.1.284
   Hydroxymethylglutathione + NAD+ <=> S-Formylglutathione + H+ + NADH  (cytosol)
   Genes: WP_078365712.1

37. S-Formylglutathione hydralase (SFGTHi), EC 3.1.2.12
   S-Formylglutathione + H2O => Formate + Reduced glutathione + H+  (cytosol)
   Genes: WP_078365711.1

38. Glutathione oxidoreductase (GTHOr), EC 1.8.1.7
   Oxidized glutathione + H+ + NADPH <=> 2 Reduced glutathione + NADP+  (cytosol)
   Genes: WP_078363696.1

39. Glutamyl-tRNA synthetase (GLUTRS), EC 6.1.1.24
   ATP + L-Glutamate + TRNA (Glu) => AMP + L-Glutamyl-tRNA(Glu) + Diphosphate  (cytosol)
   Genes: WP_078366312.1

40. Glutamyl-tRNA reductase (GLUTRR), EC 1.2.1.70
   L-Glutamyl-tRNA(Glu) + H+ + NADPH => L-Glutamate 1-semialdehyde + NADP+ + TRNA (Glu)  (cytosol)
   Genes: WP_078364112.1

41. Glutamate-1-semialdehyde aminotransferase (G1SAT), EC 5.4.3.8
   L-Glutamate 1-semialdehyde <=> 5-Amino-4-oxopentanoate  (cytosol)
   Genes: WP_078366534.1

42. Porphobilinogen synthase (PPBNGS), EC 4.2.1.24
   2 5-Amino-4-oxopentanoate => H+ + 2 H2O + Porphobilinogen  (cytosol)
   Genes: WP_078364585.1

43. Hydroxymethylbilane synthase (HMBS), EC 4.3.1.8
   H2O + 4 Porphobilinogen => Hydroxymethylbilane + 4 Ammonium  (cytosol)
   Genes: WP_078364091.1

44. Uroporphyrinogen-III synthase (UPP3S), EC 4.2.1.75
   Hydroxymethylbilane => H2O + Uroporphyrinogen III  (cytosol)

45. Uroporphyrinogen methyltransferase (UPP3MT), EC 2.1.1.107
   2 S-Adenosyl-L-methionine + Uroporphyrinogen III => 2 S-Adenosyl-L-homocysteine + Dihydrosirohydrochlorin + H+  (cytosol)
   Genes: WP_078364089.1 or WP_078365194.1

46. Sirohydrochlorin dehydrogenase (NAD) (SHCHD2), EC 1.3.1.76
   Dihydrosirohydrochlorin + NAD+ => H+ + NADH + Sirohydrochlorin  (cytosol)
   Genes: WP_078365194.1

47. Sirohydrochlorin ferrochelatase (SHCHF), EC 4.99.1.4
   Fe2+ + Sirohydrochlorin => 3 H+ + Siroheme  (cytosol)
   Genes: WP_078365194.1

48. Uroporphyrinogen decarboxylase (uroporphyrinogen III) (UPPDC1), EC 4.1.1.37
   4 H+ + Uroporphyrinogen III => 4 CO2 + Coproporphyrinogen III  (cytosol)
   Genes: WP_078365511.1

49. Coproporphyrinogen oxidase (O2 required) (CPPPGO), EC 1.3.3.3
   Coproporphyrinogen III + 2 H+ + O2 => 2 CO2 + 2 H2O + Protoporphyrinogen IX  (cytosol)
   Genes: WP_078365849.1

50. Protoporphyrinogen oxidase (aerobic) (PPPGO), EC 1.3.3.4
   1.5 O2 + Protoporphyrinogen IX => 3 H2O + Protoporphyrin  (cytosol)
   Genes: WP_078364113.1

51. Ferrochelatase (FCLT), EC 4.99.1.1
   Fe2+ + Protoporphyrin => 2 H+ + Protoheme  (cytosol)
   Genes: WP_078363453.1

52. Oxygen Independent coproporphyrinogen-III oxidase (CPPPGO2), EC 1.3.99.22
   2 S-Adenosyl-L-methionine + Coproporphyrinogen III => 2 CO2 + 2 5'-Deoxyadenosine + 2 L-Methionine + Protoporphyrinogen IX  (cytosol)
   Genes: WP_078365921.1 or WP_078366444.1

53. 5'-deoxyadenosine nuclosidase (5DOAN)
   5'-Deoxyadenosine + H2O => 5'-deoxyribose + Adenine  (cytosol)
   Genes: WP_078364650.1

54. O-Phospho-4-hydroxy-L-threonine:2-oxoglutarate aminotransferase (OHPBAT), EC 2.6.1.52
   L-Glutamate + 2-Oxo-3-hydroxy-4-phosphobutanoate <=> 2-Oxoglutarate + O-Phospho-4-hydroxy-L-threonine  (cytosol)
   Genes: WP_078363947.1

55. S-adenosylmethione:2-demethylmenaquinone methyltransferase (AMMQT8_2)
   2-Demethylmenaquinone 8 + S-Adenosyl-L-methionine => S-Adenosyl-L-homocysteine + H+ + Menaquinone 8  (cytosol)
   Genes: WP_078363686.1 or WP_078363729.1

56. L-aspartate oxidase (ASPO4)
   L-Aspartate + Menaquinone 8 => H+ + Iminoaspartate + Menaquinol 8  (cytosol)
   Genes: WP_078363704.1

57. Quinolinate synthase (QULNS), EC 2.5.1.72
   Dihydroxyacetone phosphate + Iminoaspartate => 2 H2O + Phosphate + Quinolinate  (cytosol)
   Genes: WP_078363708.1

58. Nicotinate-nucleotide diphosphorylase (carboxylating) (NNDPR), EC 2.4.2.19
   2 H+ + 5-Phospho-alpha-D-ribose 1-diphosphate + Quinolinate => CO2 + Nicotinate D-ribonucleotide + Diphosphate  (cytosol)
   Genes: WP_078363709.1 or WP_078365393.1

59. 4-amino-2-methyl-5-phosphomethylpyrimidine synthetase (AMPMS)
   5-amino-1-(5-phospho-D-ribosyl)imidazole + H2O => 4-Amino-2-methyl-5-phosphomethylpyrimidine + 2 Formate + 4 H+  (cytosol)
   Genes: WP_078366211.1

60. Phosphomethylpyrimidine kinase (PMPK), EC 2.7.4.7
   4-Amino-2-methyl-5-phosphomethylpyrimidine + ATP => 2-Methyl-4-amino-5-hydroxymethylpyrimidine diphosphate + ADP  (cytosol)
   Genes: WP_078365736.1

61. 2-Methyl-4-amino-5-hydroxymethylpyrimidine diphosphatase (2MAHMP)
   2-Methyl-4-amino-5-hydroxymethylpyrimidine diphosphate + H2O => 4-Amino-2-methyl-5-phosphomethylpyrimidine + H+ + Phosphate  (cytosol)
   Genes: WP_078364644.1

62. 4-amino-2-methyl-5-phosphomethylpyrimidine synthetase (AMPMS2)
   5-amino-1-(5-phospho-D-ribosyl)imidazole + H2O + NAD+ => 4-Amino-2-methyl-5-phosphomethylpyrimidine + 2 Formate + 3 H+ + NADH  (cytosol)
   Genes: WP_078366211.1

63. L-aspartate oxidase (ASPO3)
   L-Aspartate + Ubiquinone-8 => H+ + Iminoaspartate + Ubiquinol-8  (cytosol)
   Genes: WP_078363704.1

64. L-aspartate oxidase (ASPO5), EC 1.5.99
   L-Aspartate + Fumarate => H+ + Iminoaspartate + Succinate  (cytosol)
   Genes: WP_078363704.1

65. L-aspartate oxidase (ASPO6), EC 1.4.3.16
   L-Aspartate + O2 => H+ + Hydrogen peroxide + Iminoaspartate  (cytosol)
   Genes: WP_078363704.1

66. Biotin synthase (ala-L producing) (BTS2)
   L-Cysteine + Dethiobiotin => L-Alanine + Biotin + 2 H+  (cytosol)
   Genes: WP_078367029.1

67. Biotin synthase (BTS3r), EC 2.8.1.6
   Dethiobiotin + 2 Sulfur <=> Biotin + Hydrogen sulfide  (cytosol)

68. Biotin synthase (BTS4), EC 2.8.1.6
   S-Adenosyl-L-methionine + Dethiobiotin + Sulfur => Biotin + 5'-Deoxyadenosine + H+ + L-Methionine  (cytosol)
   Genes: WP_078367029.1

69. Cyclic pyranopterin monophosphate synthase (CPMPS), EC 4.1.99.18
   GTP + H2O => Cyclic pyranopterin monophosphate + Diphosphate  (cytosol)
   Genes: WP_078364874.1 and WP_078366700.1

70. Molybdopterin synthase (MPTS)
   Cyclic pyranopterin monophosphate + Cu2+ + 2 MoaD Protein with thiocarboxylate => 5 H+ + 2 MoaD Protein with carboxylate + Molybdopterin  (cytosol)
   Genes: WP_078366085.1 and WP_078366086.1

71. Molybdopterin synthase sulfurylase (MPTSS)
   ATP + H+ + MoaD Protein with carboxylate => MoaD Protein with bound AMP + Diphosphate  (cytosol)
   Genes: WP_078363715.1 or WP_078365145.1

72. MoaD sulfuration (nadh, assumed) (MOADSUx)
   IscS with bound sulfur + MoaD Protein with bound AMP + NADH => AMP + IscS sulfur acceptor protein + MoaD Protein with thiocarboxylate + NAD+  (cytosol)
   Genes: WP_078365746.1 and WP_078366086.1

73. ISC Cysteine desulfuration (ICYSDS)
   L-Cysteine + IscS sulfur acceptor protein => L-Alanine + IscS with bound sulfur  (cytosol)
   Genes: WP_078365371.1 or WP_078365746.1

74. ISC [2Fe-2S] regeneration (I2FE2SR)
   [2Fe-1S] desulfurated iron-sulfur cluster + IscS with bound sulfur + IscU scaffold protein => 4 H+ + IscS sulfur acceptor protein + IscU with bound [2Fe-2S] cluster  (cytosol)
   Genes: WP_078365745.1 and WP_078365746.1

75. ISC [2Fe-2S] Synthesis II (I2FE2SS2)
   FADH2 + 2 Fe2+ + 2 IscS with bound sulfur + IscU with bound [2Fe-2S] cluster => FAD + 6 H+ + 2 IscS sulfur acceptor protein + IscU with two bound [2Fe-2S] clusters  (cytosol)
   Genes: WP_078364207.1 and WP_078365745.1 and WP_078365746.1

76. ISC [4Fe-4S] Reduction (I4FE4SR)
   FADH2 + 2 H+ + IscU with two bound [2Fe-2S] clusters => FAD + IscU with bound [4Fe-4S] cluster  (cytosol)
   Genes: WP_078365745.1

77. ISC [4Fe-4S] Transfer (I4FE4ST)
   4 H+ + IscU with bound [4Fe-4S] cluster => [4Fe-4S] iron-sulfur cluster + IscU scaffold protein  (cytosol)
   Genes: WP_078365356.1 and WP_078365745.1

78. Iron-sulfur cluster damage (peroxide, spontaneous) (FESD1s)
   2 [4Fe-4S] iron-sulfur cluster + 2 H+ + Hydrogen peroxide => 2 [3Fe-4S] damaged iron-sulfur cluster + 2 Fe3+ + 2 H2O  (cytosol)
   Genes: none (spontaneous)

79. Iron-sulfur cluster repair (FESR)
   [3Fe-4S] damaged iron-sulfur cluster + Fe2+ => [4Fe-4S] iron-sulfur cluster  (cytosol)
   Genes: WP_078366075.1

80. Lipoate synthase (LIPOS)
   [4Fe-4S] iron-sulfur cluster + 2 S-Adenosyl-L-methionine + H+ + NAD+ + Octanoate (protein bound) => [2Fe-2S] iron-sulfur cluster + 2 5'-Deoxyadenosine + 2 Fe2+ + Lipoate (protein bound) + 2 L-Methionine + NADH  (cytosol)
   Genes: WP_078365215.1

81. Biotin synthase (BTS5)
   [2Fe-2S] iron-sulfur cluster + S-Adenosyl-L-methionine + Dethiobiotin => [2Fe-1S] desulfurated iron-sulfur cluster + Biotin + 5'-Deoxyadenosine + H+ + L-Methionine  (cytosol)
   Genes: WP_078367029.1

82. ISC [2Fe-2S] Transfer (I2FE2ST)
   4 H+ + IscU with bound [2Fe-2S] cluster => [2Fe-2S] iron-sulfur cluster + IscU scaffold protein  (cytosol)
   Genes: WP_078365356.1 and WP_078365745.1

83. Molybdopterin adenylyltransferase (MPTAT), EC 2.7.7.75
   ATP + H+ + Molybdopterin => Adenylated molybdopterin + Diphosphate  (cytosol)
   Genes: WP_078363832.1

84. Bis-molybdenum cofactor synthase (BMOCOS)
   Molybdenum cofactor + Adenylated molybdopterin => AMP + Bis-molybdenum cofactor + Cu2+  (cytosol)
   Genes: WP_078363204.1

85. Bis-molybdopterin guanine dinucleotide synthase (single GDP) (BMOGDS1)
   Bis-molybdenum cofactor + GTP + H+ => Bis-molybdopterin mono-guanine dinucleotide + Diphosphate  (cytosol)
   Genes: WP_078363203.1

86. Bis-molybdopterin guanine dinucleotide synthase (BMOGDS2)
   Bis-molybdopterin mono-guanine dinucleotide + GTP + H+ => Bis-molybdopterin guanine dinucleotide + Diphosphate  (cytosol)
   Genes: WP_078363203.1

87. Molybdenum cofactor synthase (MOCOS)
   2 H+ + Molybdate + Adenylated molybdopterin => AMP + Cu2+ + H2O + Molybdenum cofactor  (cytosol)
   Genes: WP_078363204.1

88. 3,4-Dihydroxy-2-butanone-4-phosphate synthase (DB4PS), EC 4.1.99.12
   D-Ribulose 5-phosphate => 3,4-dihydroxy-2-butanone 4-phosphate + Formate + H+  (cytosol)
   Genes: WP_078366203.1

89. Riboflavin synthase (RBFSa), EC 2.5.1.78
   4-(1-D-Ribitylamino)-5-aminouracil + 3,4-dihydroxy-2-butanone 4-phosphate => 6,7-Dimethyl-8-(1-D-ribityl)lumazine + 2 H2O + Phosphate  (cytosol)
   Genes: WP_078366204.1

90. Riboflavin synthase (RBFSb), EC 2.5.1.9
   2 6,7-Dimethyl-8-(1-D-ribityl)lumazine => 4-(1-D-Ribitylamino)-5-aminouracil + Riboflavin  (cytosol)
   Genes: WP_078366202.1 or WP_078366204.1

91. Riboflavin kinase (RBFK), EC 2.7.1.26
   ATP + Riboflavin => ADP + FMN + H+  (cytosol)
   Genes: WP_078363788.1 or WP_078366596.1

92. FMN adenylyltransferase (FMNAT), EC 2.7.7.2
   ATP + FMN + H+ => FAD + Diphosphate  (cytosol)
   Genes: WP_078363788.1

93. FMN reductase (FMNRx), EC 1.5.1.42
   FMN + H+ + NADH => Reduced FMN + NAD+  (cytosol)
   Genes: WP_078366009.1 or WP_078366307.1

94. FMN reductase (FMNRx2), EC 1.5.1.39
   FMN + H+ + NADPH => Reduced FMN + NADP+  (cytosol)
   Genes: WP_078366307.1

95. 1,4-dihydroxy-2-napthoyl-CoA synthase (DHNCOAS)
   H+ + O-Succinylbenzoyl-CoA => 1,4-dihydroxy-2-napthoyl-CoA + H2O  (cytosol)

96. 1,4-dihydroxy-2-napthoyl-CoA thioesterase (DHNCOAT)
   1,4-dihydroxy-2-napthoyl-CoA + H2O => CoA + 1,4-Dihydroxy-2-naphthoate + H+  (cytosol)
   Genes: WP_078366207.1

97. Erythrose 4-phosphate dehydrogenase (E4PD), EC 1.2.1.72
   D-Erythrose 4-phosphate + H2O + NAD+ <=> 4-Phospho-D-erythronate + 2 H+ + NADH  (cytosol)
   Genes: WP_078364772.1

98. Erythronate 4-phosphate (4per) dehydrogenase (PERD), EC 1.1.1.290
   4-Phospho-D-erythronate + NAD+ <=> H+ + NADH + 2-Oxo-3-hydroxy-4-phosphobutanoate  (cytosol)

99. FAD reductase (FADRx), EC 1.5.1.45
   FAD + H+ + NADH => FADH2 + NAD+  (cytosol)
   Genes: WP_078365085.1

100. GDP diphosphokinase (GDPDPK), EC 2.7.6.5
   ATP + GDP => AMP + H+ + Guanosine 3',5'-bis(diphosphate)  (cytosol)
   Genes: WP_078365857.1 or WP_078366451.1

101. Guanosine-3',5'-bis(diphosphate) 3'-diphosphatase (PPGPPDP), EC 3.1.7.2
   H2O + Guanosine 3',5'-bis(diphosphate) => GDP + Diphosphate  (cytosol)
   Genes: WP_078366451.1

102. Glutathione hydralase (periplasmic) (GTHRDHpp), EC 3.4.19, 3.4.19.13
   Reduced glutathione + H2O => Cys-Gly + L-Glutamate  (periplasm)

103. GTP cyclohydrolase I (GTPCI), EC 3.5.4.16
   GTP + H2O => 2-Amino-4-hydroxy-6-(erythro-1,2,3-trihydroxypropyl)dihydropteridine triphosphate + Formate + H+  (cytosol)
   Genes: WP_078366756.1

104. Dihydroneopterin triphosphate pyrophosphatase (DNTPPA), EC 3.6.1.67
   2-Amino-4-hydroxy-6-(erythro-1,2,3-trihydroxypropyl)dihydropteridine triphosphate + H2O => Dihydroneopterin monophosphate + H+ + Diphosphate  (cytosol)
   Genes: WP_078363191.1 or WP_078363723.1 or WP_078364119.1 or WP_078364145.1 or WP_078365466.1 or WP_078365926.1

105. Dihydroneopterin monophosphate dephosphorylase (DNMPPA), EC 3.6.1.-
   Dihydroneopterin monophosphate + H2O => Dihydroneopterin + Phosphate  (cytosol)
   Genes: WP_078363191.1 or WP_078364119.1 or WP_078365466.1 or WP_078365926.1 or WP_078366710.1

106. Dihydroneopterin aldolase reversible (DHNPA2r), EC 4.1.2.25
   Dihydroneopterin <=> 6-hydroxymethyl dihydropterin + Glycolaldehyde  (cytosol)

107. 6-hydroxymethyl-dihydropterin pyrophosphokinase (HPPK2), EC 2.7.6.3
   6-hydroxymethyl dihydropterin + ATP => 6-hydroxymethyl-dihydropterin pyrophosphate + AMP + H+  (cytosol)
   Genes: WP_078363226.1

108. GTP cyclohydrolase II (25drapp) (GTPCII2), EC 3.5.4.25
   GTP + 3 H2O => 2,5-Diamino-6-(ribosylamino)-4-(3H)-pyrimidinone 5'-phosphate + Formate + 2 H+ + Diphosphate  (cytosol)
   Genes: WP_078366203.1

109. Diaminohydroxyphosphoribosylaminopryrimidine deaminase (25drapp) (DHPPDA2), EC 3.5.4.26
   2,5-Diamino-6-(ribosylamino)-4-(3H)-pyrimidinone 5'-phosphate + H+ + H2O => 5-Amino-6-(5'-phosphoribosylamino)uracil + Ammonium  (cytosol)
   Genes: WP_078366201.1

110. 5-amino-6-(5-phosphoribosylamino)uracil reductase (APRAUR), EC 1.1.1.193
   5-Amino-6-(5'-phosphoribosylamino)uracil + H+ + NADPH => 5-Amino-6-(5'-phosphoribitylamino)uracil + NADP+  (cytosol)
   Genes: WP_078366201.1

111. Pyrimidine phosphatase (PMDPHT), EC 3.1.3.-
   5-Amino-6-(5'-phosphoribitylamino)uracil + H2O => 4-(1-D-Ribitylamino)-5-aminouracil + Phosphate  (cytosol)
   Genes: WP_078366602.1

112. GTP diphosphokinase (GTPDPK), EC 2.7.6.5
   ATP + GTP => AMP + Guanosine 3'-diphosphate 5'-triphosphate + H+  (cytosol)
   Genes: WP_078365857.1 or WP_078366451.1

113. Guanosine 3'-diphosphate 5'-triphosphate 3'-diphosphatase (GDPTPDP), EC 3.1.7.2
   Guanosine 3'-diphosphate 5'-triphosphate + H2O => GTP + Diphosphate  (cytosol)
   Genes: WP_078366451.1

114. Guanosine-5'-triphosphate,3'-diphosphate diphosphatase (GTPDPDP), EC 3.6.1.40
   Guanosine 3'-diphosphate 5'-triphosphate + H2O => H+ + Phosphate + Guanosine 3',5'-bis(diphosphate)  (cytosol)
   Genes: WP_078363404.1 or WP_078364766.1

115. Hydroxyethylthiazole kinase (HETZK), EC 2.7.1.50
   4-Methyl-5-(2-hydroxyethyl)-thiazole + ATP => 4-Methyl-5-(2-phosphoethyl)-thiazole + ADP + H+  (cytosol)
   Genes: WP_078365738.1

116. Hydroxymethylpyrimidine kinase (ATP) (HMPK1), EC 2.7.1.49
   4-Amino-5-hydroxymethyl-2-methylpyrimidine + ATP => 4-Amino-2-methyl-5-phosphomethylpyrimidine + ADP + H+  (cytosol)
   Genes: WP_078365736.1

117. Isochorismate synthase (ICHORS), EC 5.4.4.2
   Chorismate <=> Isochorismate  (cytosol)

118. Isochorismatase (ICHORT), EC 3.3.2.1
   H2O + Isochorismate => 2,3-Dihydro-2,3-dihydroxybenzoate + Pyruvate  (cytosol)

119. 2,3-dihydro-2,3-dihydroxybenzoate dehydrogenase (DHBD), EC 1.3.1.28
   2,3-Dihydro-2,3-dihydroxybenzoate + NAD+ <=> 2,3-Dihydroxybenzoate + H+ + NADH  (cytosol)
   Genes: WP_078364865.1

120. 2,3-dihydroxybenzoate adenylate synthase (DHBSr), EC 2.7.7.58
   2,3-Dihydroxybenzoate + ATP => (2,3-Dihydroxybenzoyl)adenylate + Diphosphate  (cytosol)

121. Enterochelin synthase (ENTCS_1)
   3 (2,3-Dihydroxybenzoyl)adenylate + 3 L-seryl-AMP => 6 AMP + Enterochelin + 6 H+  (cytosol)

122. Lipoyl(octanoyl) transferase (LIPOCT)
   H+ + Octanoyl-ACP (n-C8:0ACP) => Acyl carrier protein + Octanoate (protein bound)  (cytosol)
   Genes: WP_078365216.1

123. 3-methyl-2-oxobutanoate hydroxymethyltransferase (MOHMT), EC 2.1.2.11
   3-Methyl-2-oxobutanoate + H2O + 5,10-Methylenetetrahydrofolate => 2-Dehydropantoate + 5,6,7,8-Tetrahydrofolate  (cytosol)
   Genes: WP_078363705.1

124. 2-dehydropantoate 2-reductase (DPR), EC 1.1.1.169
   2-Dehydropantoate + H+ + NADPH => NADP+ + (R)-Pantoate  (cytosol)

125. Pantothenate synthase (PANTS), EC 6.3.2.1
   Beta-Alanine + ATP + (R)-Pantoate => AMP + H+ + (R)-Pantothenate + Diphosphate  (cytosol)
   Genes: WP_078363706.1

126. Pantothenate kinase (PNTK), EC 2.7.1.33
   ATP + (R)-Pantothenate => D-4'-Phosphopantothenate + ADP + H+  (cytosol)
   Genes: WP_078366011.1 or WP_078366949.1

127. Phosphopantothenate-cysteine ligase (PPNCL2), EC 6.3.2.5
   D-4'-Phosphopantothenate + CTP + L-Cysteine => N-((R)-4-Phosphopantothenoyl)-L-cysteine + CMP + H+ + Diphosphate  (cytosol)
   Genes: WP_078363370.1

128. Phosphopantothenoylcysteine decarboxylase (PPCDC), EC 4.1.1.36
   N-((R)-4-Phosphopantothenoyl)-L-cysteine + H+ => CO2 + Pantetheine 4'-phosphate  (cytosol)
   Genes: WP_078363370.1

129. Pantetheine-phosphate adenylyltransferase (PTPATi), EC 2.7.7.3
   ATP + H+ + Pantetheine 4'-phosphate => Dephospho-CoA + Diphosphate  (cytosol)
   Genes: WP_078366468.1

130. Dephospho-CoA kinase (DPCOAK), EC 2.7.1.24
   ATP + Dephospho-CoA => ADP + CoA + H+  (cytosol)
   Genes: WP_078366478.1

131. NAD diphosphatase (NADDP), EC 3.6.1.9
   H2O + NAD+ => AMP + 2 H+ + NMN  (cytosol)
   Genes: WP_078365916.1 or WP_078366731.1

132. Nicotinamide-nucleotide adenylyltransferase (NMNAT), EC 2.7.7.18
   ATP + H+ + NMN => NAD+ + Diphosphate  (cytosol)
   Genes: WP_078366986.1

133. NAD kinase (NADK), EC 2.7.1.23
   ATP + NAD+ => ADP + H+ + NADP+  (cytosol)
   Genes: WP_078367078.1

134. NAD synthase (nh3) (NADS1), EC 6.3.1.5
   ATP + Deamino-NAD+ + Ammonium => AMP + H+ + NAD+ + Diphosphate  (cytosol)
   Genes: WP_078364643.1 or WP_078365770.1

135. Nicotinamidase (NNAM), EC 3.5.1.19
   H2O + Nicotinamide => Nicotinate + Ammonium  (cytosol)
   Genes: WP_078363294.1 or WP_078364327.1

136. Ribosylnicotinamide kinase (RNMK), EC 2.7.1.22
   ATP + N Ribosylnicotinamide C11H15N2O5 => ADP + H+ + NMN  (cytosol)
   Genes: WP_078363192.1

137. (L-seryl)adenylate synthase (SERASr)
   ATP + H+ + L-Serine <=> Diphosphate + L-seryl-AMP  (cytosol)